NAD(+) biosynthesis in Rotaria magnacalcarata

Class: Cofactor biosynthesis. Proteins placed by automatic annotation (unreviewed entries).

Sub-pathway: iminoaspartate from L-aspartate (oxidase route)
Step 1 of 1: L-aspartate oxidase (EC 1.4.3.16). Genes: OVN521_LOCUS22686 (A0A819XC10)
  L-aspartate + O2 = iminosuccinate + H2O2 [RHEA:25876]

Sub-pathway: nicotinamide D-ribonucleotide from 5-phospho-alpha-D-ribose 1-diphosphate and nicotinamide
Step 1 of 1: nicotinamide phosphoribosyltransferase (EC 2.4.2.12). Genes: OVN521_LOCUS1473 (A0A819A1S8)
  beta-nicotinamide D-ribonucleotide + diphosphate = 5-phospho-alpha-D-ribose 1-diphosphate + nicotinamide + H(+) [RHEA:16149]

Sub-pathway: nicotinate D-ribonucleotide from nicotinate
Step 1 of 1: nicotinate phosphoribosyltransferase (EC 6.3.4.21). Genes: OVN521_LOCUS8423 (A0A815DJ91), OVN521_LOCUS1500 (A0A816QRX2), OVN521_LOCUS21697 (A0A816Z3Y5), OVN521_LOCUS6883 (A0A819M3D6), OVN521_LOCUS15193 (A0A819P6U5)
  5-phospho-alpha-D-ribose 1-diphosphate + nicotinate + ATP + H2O = nicotinate beta-D-ribonucleotide + ADP + phosphate + diphosphate [RHEA:36163]

Sub-pathway: quinolinate from L-kynurenine
Step 1 of 3: kynurenine 3-monooxygenase (EC 1.14.13.9). Genes: KMO (OVN521_LOCUS19948, A0A816A290), KMO (OVN521_LOCUS2503, A0A816NG81)
  L-kynurenine + NADPH + O2 + H(+) = 3-hydroxy-L-kynurenine + NADP(+) + H2O [RHEA:20545]
Step 2 of 3: kynureninase (EC 3.7.1.3). Genes: KYNU (OVN521_LOCUS394, A0A815SY60)
  3-hydroxy-L-kynurenine + H2O = 3-hydroxyanthranilate + L-alanine + H(+) [RHEA:25143]
  L-kynurenine + H2O = anthranilate + L-alanine + H(+) [RHEA:16813]

Sub-pathway: nicotinate D-ribonucleotide from quinolinate
Step 1 of 1: nicotinate-nucleotide diphosphorylase (carboxylating) (EC 2.4.2.19). Genes: OVN521_LOCUS22765 (A0A819Z4L7)
  nicotinate beta-D-ribonucleotide + CO2 + diphosphate = quinolinate + 5-phospho-alpha-D-ribose 1-diphosphate + 2 H(+) [RHEA:12733]

Sub-pathway: deamido-NAD(+) from nicotinate D-ribonucleotide
Step 1 of 1: nicotinate-nucleotide adenylyltransferase (EC 2.7.7.18); nicotinamide-nucleotide adenylyltransferase (EC 2.7.7.1). Genes: OVN521_LOCUS26622 (A0A816KZJ1)
  nicotinate beta-D-ribonucleotide + ATP + H(+) = deamido-NAD(+) + diphosphate [RHEA:22860]
  beta-nicotinamide D-ribonucleotide + ATP + H(+) = diphosphate + NAD(+) [RHEA:21360]

Not placed at a step:
Other members. Genes: OVN521_LOCUS3809 (A0A819BTI7), OVN521_LOCUS5450 (A0A819CYS6)
